A KEGG organism pathway
Organism: Paracoccidioides brasiliensis (Eukaryotes > Fungi > Ascomycetes > Eurotiomycetes)
Projected from a reference pathway through KEGG orthologs, so not all of it need apply to this organism.

## Genes
  PADG_07513: membrane insertase OXA1 [K03217]
  PADG_07496: signal recognition particle protein SRP54 [K03106; EC 3.6.5.4]
  PADG_05828: protein transporter SEC61 subunit alpha [K10956]
  PADG_03898: uncharacterized protein [K09481]
  PADG_03319: protein translocase SEC61 complex gamma subunit, archaeal and eukaryotic [K07342]
  PADG_07019: uncharacterized protein [K12275]
  PADG_06817: protein-transporting protein SEC63 [K09540]
  PADG_03562: chaperone DnaK [K09490; EC 5.6.1.10]
  PADG_06468: uncharacterized protein [K03104]
  PADG_11353: signal recognition particle subunit SRP72 [K03108]
  PADG_07899: signal recognition particle subunit SRP68 [K03107]
  PADG_06570: RNA-binding signal recognition particle subunit SEC65 [K03105]
  PADG_04735: Signal recognition particle receptor subunit alpha [K13431]
  PADG_05302: Signal recognition particle receptor subunit beta [K12272]
  PADG_00622: ATPase GET3 [K01551; EC 7.3.2.7, 7.3.-.-]
  PADG_06193: uncharacterized protein [K23387]
  PADG_02388: uncharacterized protein [K23388]
  PADG_01852: uncharacterized protein [K16365]
  PADG_04547: protein GET1 [K22384]
  PADG_01675: uncharacterized protein [K22386]
  PADG_02413: uncharacterized protein [K27165]
  PADG_05867: uncharacterized protein [K12946; EC 3.4.-.-]
  PADG_00808: signal peptidase I [K13280; EC 3.4.21.89]
  PADG_06873: signal peptidase I [K09647; EC 3.4.21.-]
  PADG_06167: uncharacterized protein [K09648; EC 3.4.21.-]

The pathway described above: Protein export - Paracoccidioides brasiliensis
KEGG pathway pbn03060
Class: Genetic Information Processing > Folding, sorting and degradation
